# Chromatin organisation > post-translational histone modification > histone deacetylation > HD1 histone deacetylase family > class-I histone deacetylase activities > SNL-HDA19 histone deacetylase complex > key scaffold component SNL

Organism: Vaccinium macrocarpon
Source: MapMan bin assignment (PLAZA 5.0)

Genes assigned to this bin (4):
- vmacro18221
- vmacro16299
- vmacro05781
- vmacro01207

Identifier: 12.3.2.1.1.2.2
Parent bin: Chromatin organisation > post-translational histone modification > histone deacetylation > HD1 histone deacetylase family > class-I histone deacetylase activities > SNL-HDA19 histone deacetylase complex
